A KEGG organism pathway
Organism: Francisella adeliensis (Prokaryotes > Bacteria > other Gammaproteobacteria > Francisella)
Genes are placed on KEGG's reference pathway by orthology. The organism may not use every step.

## Reactions
* L-Aspartate => 4-Phospho-L-aspartate. ATP + L-Aspartate <=> ADP + 4-Phospho-L-aspartate (R00480, EC 2.7.2.4). Catalysed by aspartate kinase: CDH04_01405, CDH04_04795; bifunctional aspartokinase / homoserine dehydrogenase 1: CDH04_07980.
* Pyruvate + L-Aspartate 4-semialdehyde => (2S,4S)-4-Hydroxy-2,3,4,5-tetrahydrodipicolinate. L-Aspartate 4-semialdehyde + Pyruvate <=> (2S,4S)-4-Hydroxy-2,3,4,5-tetrahydrodipicolinate + H2O (R10147, EC 4.3.3.7). Catalysed by 4-hydroxy-tetrahydrodipicolinate synthase: CDH04_01395.
* (2S,4S)-4-Hydroxy-2,3,4,5-tetrahydrodipicolinate => 2,3,4,5-Tetrahydrodipicolinate. 2,3,4,5-Tetrahydrodipicolinate + NAD+ + H2O <=> (2S,4S)-4-Hydroxy-2,3,4,5-tetrahydrodipicolinate + NADH + H+ (R04198, EC 1.17.1.8). Catalysed by 4-hydroxy-tetrahydrodipicolinate reductase: CDH04_01400.
* (2S,4S)-4-Hydroxy-2,3,4,5-tetrahydrodipicolinate => 2,3,4,5-Tetrahydrodipicolinate. 2,3,4,5-Tetrahydrodipicolinate + NADP+ + H2O <=> (2S,4S)-4-Hydroxy-2,3,4,5-tetrahydrodipicolinate + NADPH + H+ (R04199, EC 1.17.1.8). Catalysed by 4-hydroxy-tetrahydrodipicolinate reductase: CDH04_01400.

## Other genes on the map
* asd (CDH04_01410): aspartate-semialdehyde dehydrogenase [K00133; EC 1.2.1.11]

This pathway is Monobactam biosynthesis - Francisella adeliensis.
KEGG pathway fad00261
Class: Metabolism > Biosynthesis of other secondary metabolites
